CDP-diacylglycerol biosynthesis in Microvirgula aerodenitrificans

Class: Phospholipid metabolism. Proteins placed by automatic annotation (unreviewed entries).

Sub-pathway: CDP-diacylglycerol from sn-glycerol 3-phosphate
Step 3 of 3: phosphatidate cytidylyltransferase (EC 2.7.7.41). Genes: DAI18_14160 (A0A2S0PCR3)
  a 1,2-diacyl-sn-glycero-3-phosphate + CTP + H(+) = a CDP-1,2-diacyl-sn-glycerol + diphosphate [RHEA:16229]
